Protein neddylation in Arabis nemorensis

Class: Protein modification. Proteins placed by automatic annotation (unreviewed entries).

Other members. Genes: ANE_LOCUS496 (A0A565AKV3), ANE_LOCUS17858 (A0A565C183), ANE_LOCUS25598 (A0A565CNL7)
